MapMan bin: RNA processing > organelle machinery > RNA modification > C-to-U RNA editing > RNA editing factor (MORF)
Species: Oryza sativa ssp. japonica
Database: MapMan bin assignment (PLAZA 5.0)
Identifier: 16.11.3.3.1
Parent bin: RNA processing > organelle machinery > RNA modification > C-to-U RNA editing

Genes assigned to this bin (7):
LOC4333327, LOC4336884, LOC4339932, LOC4344632, LOC4346456, LOC4347529, LOC4350082
